Pathway: Peptidoglycan biosynthesis - Pigmentiphaga aceris
KEGG pathway pacr00550
Organism: Pigmentiphaga aceris (Prokaryotes > Bacteria > Betaproteobacteria > Pigmentiphaga)
Derived from the reference map by orthology, which does not show that the pathway is active here.
Class: Metabolism > Glycan biosynthesis and metabolism

## Reactions
* UDP-N-acetyl-alpha-D-glucosamine => UDP-N-acetyl-3-(1-carboxyvinyl)-D-glucosamine. Phosphoenolpyruvate + UDP-N-acetyl-alpha-D-glucosamine <=> UDP-N-acetyl-3-(1-carboxyvinyl)-D-glucosamine + Orthophosphate (R00660, EC 2.5.1.7). Catalysed by UDP-N-acetylglucosamine 1-carboxyvinyltransferase: FXN63_01920.
* UDP-N-acetyl-3-(1-carboxyvinyl)-D-glucosamine => UDP-N-acetylmuramate. UDP-N-acetylmuramate + NAD+ <=> UDP-N-acetyl-3-(1-carboxyvinyl)-D-glucosamine + NADH + H+ (R03191, EC 1.3.1.98). Catalysed by UDP-N-acetylmuramate dehydrogenase: murB (FXN63_16825).
* UDP-N-acetylmuramate => UDP-N-acetylmuramoyl-L-alanine. ATP + UDP-N-acetylmuramate + L-Alanine <=> ADP + Orthophosphate + UDP-N-acetylmuramoyl-L-alanine (R03193, EC 6.3.2.8). Catalysed by UDP-N-acetylmuramate--alanine ligase: FXN63_03665.
* UDP-N-acetylmuramoyl-L-alanine => UDP-N-acetylmuramoyl-L-alanyl-D-glutamate. ATP + UDP-N-acetylmuramoyl-L-alanine + D-Glutamate <=> ADP + Orthophosphate + UDP-N-acetylmuramoyl-L-alanyl-D-glutamate (R02783, EC 6.3.2.9). Catalysed by UDP-N-acetylmuramoylalanine--D-glutamate ligase: FXN63_03650.
* UDPMurNAc(oyl-L-Ala-D-gamma-Glu-L-Lys-D-Ala-D-Ala) + di-trans,poly-cis-Undecaprenyl phosphate => MurAc(oyl-L-Ala-D-gamma-Glu-L-Lys-D-Ala-D-Ala)-diphospho-undecaprenol. UDPMurNAc(oyl-L-Ala-D-gamma-Glu-L-Lys-D-Ala-D-Ala) + di-trans,poly-cis-Undecaprenyl phosphate <=> UMP + MurAc(oyl-L-Ala-D-gamma-Glu-L-Lys-D-Ala-D-Ala)-diphospho-undecaprenol (R05629, EC 2.7.8.13). Catalysed by phospho-N-acetylmuramoyl-pentapeptide-transferase: FXN63_03645.
* UDP-N-acetylmuramoyl-L-alanyl-D-glutamate => UDP-N-acetylmuramoyl-L-alanyl-gamma-D-glutamyl-meso-2,6-diaminopimelate. ATP + UDP-N-acetylmuramoyl-L-alanyl-D-glutamate + meso-2,6-Diaminoheptanedioate <=> ADP + Orthophosphate + UDP-N-acetylmuramoyl-L-alanyl-gamma-D-glutamyl-meso-2,6-diaminopimelate (R02788, EC 6.3.2.13). Catalysed by MurE/MurF fusion protein: murF (FXN63_03640).
* UDP-N-acetylmuramoyl-L-alanyl-gamma-D-glutamyl-meso-2,6-diaminopimelate + D-Alanyl-D-alanine => UDP-N-acetylmuramoyl-L-alanyl-D-glutamyl-6-carboxy-L-lysyl-D-alanyl-D-alanine. ATP + UDP-N-acetylmuramoyl-L-alanyl-gamma-D-glutamyl-meso-2,6-diaminopimelate + D-Alanyl-D-alanine <=> ADP + Orthophosphate + UDP-N-acetylmuramoyl-L-alanyl-D-glutamyl-6-carboxy-L-lysyl-D-alanyl-D-alanine (R04617, EC 6.3.2.10). Catalysed by MurE/MurF fusion protein: murF.
* UDP-N-acetylmuramoyl-L-alanyl-D-glutamyl-6-carboxy-L-lysyl-D-alanyl-D-alanine + di-trans,poly-cis-Undecaprenyl phosphate => Undecaprenyl-diphospho-N-acetylmuramoyl-L-alanyl-D-glutamyl-meso-2,6-diaminopimeloyl-D-alanyl-D-alanine. UDP-N-acetylmuramoyl-L-alanyl-D-glutamyl-6-carboxy-L-lysyl-D-alanyl-D-alanine + di-trans,poly-cis-Undecaprenyl phosphate <=> UMP + Undecaprenyl-diphospho-N-acetylmuramoyl-L-alanyl-D-glutamyl-meso-2,6-diaminopimeloyl-D-alanyl-D-alanine (R05630, EC 2.7.8.13). Catalysed by phospho-N-acetylmuramoyl-pentapeptide-transferase: FXN63_03645.
* UDP-N-acetyl-3-(1-carboxyvinyl)-D-glucosamine => UDP-N-acetylmuramate. UDP-N-acetylmuramate + NADP+ <=> UDP-N-acetyl-3-(1-carboxyvinyl)-D-glucosamine + NADPH + H+ (R03192, EC 1.3.1.98). Catalysed by UDP-N-acetylmuramate dehydrogenase: murB.
* D-Alanine <=> D-Alanyl-D-alanine. ATP + 2 D-Alanine <=> ADP + Orthophosphate + D-Alanyl-D-alanine (R01150, EC 6.3.2.4). Catalysed by D-alanine-D-alanine ligase: FXN63_03670, ddlA (FXN63_26615), FXN63_04515.
* trans,trans-Farnesyl diphosphate => di-trans,poly-cis-Undecaprenyl diphosphate. trans,trans-Farnesyl diphosphate + 8 Isopentenyl diphosphate <=> di-trans,poly-cis-Undecaprenyl diphosphate + 8 Diphosphate (R06447, EC 2.5.1.31). Catalysed by undecaprenyl diphosphate synthase: uppS (FXN63_10755).
* di-trans,poly-cis-Undecaprenyl diphosphate => di-trans,poly-cis-Undecaprenyl phosphate. di-trans,poly-cis-Undecaprenyl diphosphate + H2O <=> di-trans,poly-cis-Undecaprenyl phosphate + Orthophosphate (R05627, EC 3.6.1.27). Catalysed by undecaprenyl-diphosphatase: FXN63_07030; undecaprenyl-diphosphatase: FXN63_05355.

## Other genes on the map
* mtgA (FXN63_03770): monofunctional biosynthetic peptidoglycan transglycosylase [K03814; EC 2.4.99.28]
* FXN63_24795: penicillin-binding protein 1A [K05366; EC 2.4.99.28, 3.4.16.4]
* pbpC (FXN63_16715): penicillin-binding protein 1C [K05367; EC 2.4.99.28]
* mrdA (FXN63_26100): penicillin-binding protein 2 [K05515; EC 3.4.16.4]
* FXN63_03635: penicillin-binding protein 2 [K03587; EC 3.4.16.4]
* FXN63_24215: D-alanyl-D-alanine carboxypeptidase [K07258; EC 3.4.16.4]
* dacB (FXN63_04735): D-alanyl-D-alanine carboxypeptidase/D-alanyl-D-alanine-endopeptidase [K07259; EC 3.4.16.4, 3.4.21.-]
